# Protein biosynthesis > ribosome biogenesis > large ribosomal subunit (LSU) > LSU proteome > component RPL21

Organism: Zostera marina
Source: MapMan bin assignment (PLAZA 5.0)

Genes assigned to this bin (2):
- Zosma01g09740
- Zosma06g28500

Identifier: 17.1.2.1.21
Parent bin: Protein biosynthesis > ribosome biogenesis > large ribosomal subunit (LSU) > LSU proteome
